Path2Models BMID000000142142: Fluorobenzoate degradation
Organism: Polaribacter sp. MED152
2 reactions and 1 gene.
The model assigns no subsystems; reactions are grouped by the KEGG pathway of their KEGG reaction, so a group may be only a fragment of its pathway. Arrows are two-way because the pipeline did not curate directions.

1. 4-fluoromuconolactone lactonohydrolase (MNXR60665_i), EC 3.1.1.45
   H2O + 4-Fluoromuconolactone <-> 2 H(+) + maleylacetate + fluoride  (intracellular)
   Genes: MED152_05955

2. 5-fluoromuconolactone lactonohydrolase (MNXR60664_i), EC 3.1.1.45
   H2O + 5-Fluoromuconolactone <-> 2 H(+) + maleylacetate + fluoride  (intracellular)
   Genes: MED152_05955